Path2Models BMID000000141575: Tryptophan metabolism
Organism: Drosophila mojavensis
23 reactions and 19 genes.
The model assigns no subsystems; reactions are grouped by the KEGG pathway of their KEGG reaction, so a group may be only a fragment of its pathway. Arrows are two-way because the pipeline did not curate directions.

- H2O + crotonoyl-CoA(4-) <-> (S)-3-hydroxybutanoyl-CoA(4-) in the intracellular. (S)-3-Hydroxybutanoyl-CoA hydro-lyase (EC 4.2.1.-, 4.2.1.116, 4.2.1.17, 4.2.1.55), encoded by Mtpalpha or Echs1.
- CoA + acetoacetyl-CoA(4-) <-> 2 acetyl-CoA(4-) in the intracellular. Acetyl-CoA:acetyl-CoA C-acetyltransferase (EC 2.3.1.16, 2.3.1.9), encoded by Acat2 or Acat1.
- 2 H(+) + 2 hydrogen peroxide + 2 superoxide + Cinnavalininate <-> 2 3-hydroxyanthranilate + 4 dioxygen in the intracellular. R02670 (EC 1.11.1.21, 1.11.1.6), encoded by LOC6583638 or LOC6576507.
- H2O + 5-hydroxykynurenamine + dioxygen <-> NH4(+) + H2O + hydrogen peroxide + quinoline-4,6-diol in the intracellular. 5-Hydroxykynurenamine:oxygen oxidoreductase(deaminating)(flavin-containing) (EC 1.4.3.4), encoded by shps.
- dioxygen + 3-Hydroxykynurenamine <-> NH4(+) + hydrogen peroxide + quinoline-4,8-diol in the intracellular. 3-Hydroxykynurenamine:oxygen oxidoreductase(deaminating)(flavin-containing) (EC 1.4.3.4), encoded by shps.
- H(+) + H2O + serotonin + dioxygen <-> H(+) + (5-hydroxyindol-3-yl)acetaldehyde + NH4(+) + hydrogen peroxide in the intracellular. 5-Hydroxytryptamine:oxygen oxidoreductase(deaminating)(flavin-containing) (EC 1.4.3.21, 1.4.3.22, 1.4.3.4), encoded by shps.
- 2 H(+) + NADH(2-) + (5-hydroxyindol-3-yl)acetate <-> (5-hydroxyindol-3-yl)acetaldehyde + H2O + NAD(+) in the intracellular. 5-Hydroxyindoleacetaldehyde:NAD+ oxidoreductase (EC 1.2.1.3), encoded by Aldh7A1 or Aldh or LOC6572939.
- H(+) + (5-hydroxyindol-3-yl)acetate + hydrogen peroxide <-> (5-hydroxyindol-3-yl)acetaldehyde + H2O + dioxygen in the intracellular. 5-hydroxyindoleacetaldehyde:oxygen oxidoreductase (EC 1.2.3.1), encoded by Aldh7A1 or Aldh or LOC6572939.
- H2O + NADP(+) + 3-hydroxy-L-kynurenine zwitterion <-> H(+) + L-kynurenine zwitterion + dioxygen + NADPH in the intracellular. L-Kynurenine,NADPH:oxygen oxidoreductase (3-hydroxylating) (EC 1.14.13.9), encoded by cn.
- H(+) + L-kynurenine zwitterion + formate <-> N-formyl-L-kynurenine zwitterion + H2O in the intracellular. N-Formyl-L-kynurenine amidohydrolase (EC 3.5.1.9), encoded by LOC6576270.
- dioxygen + L-tryptophan zwitterion <-> N-formyl-L-kynurenine zwitterion in the intracellular. L-tryptophan:oxygen 2,3-oxidoreductase (decyclizing) (EC 1.13.11.11, 1.13.11.52), encoded by vermilion.
- 2-oxoglutarate + L-kynurenine zwitterion <-> 4-(2-aminophenyl)-2,4-dioxobutanoate + L-glutamate in the intracellular. L-Kynurenine:2-oxoglutarate aminotransferase (EC 2.6.1.7), encoded by Kyat.
- 2-oxoglutarate + 3-hydroxy-L-kynurenine zwitterion <-> 4-(2-amino-3-hydroxyphenyl)-2,4-dioxobutanoate + L-glutamate in the intracellular. 3-Hydroxy-L-kynurenine:2-oxoglutarate aminotransferase (EC 2.6.1.7), encoded by Kyat.
- 5,6,7,8-tetrahydrobiopterin + dioxygen + L-tryptophan zwitterion <-> H2O + D-erythro-7,8-dihydrobiopterin + 5-hydroxy-L-tryptophan zwitterion in the intracellular. L-Tryptophan,tetrahydrobiopterin:oxygen oxidoreductase (5-hydroxylating) (EC 1.14.16.4), encoded by Trhn.
- H(+) + 5-hydroxy-L-tryptophan zwitterion <-> CO(2) + serotonin in the intracellular. 5-Hydroxy-L-tryptophan decarboxy-lyase (EC 4.1.1.28), encoded by LOC6576173.
- CO(2) + crotonoyl-CoA(4-) + a reduced electron-transfer flavoprotein <-> Electron-transferring flavoprotein + glutaryl-CoA(5-) in the intracellular. Glutaryl-CoA:(acceptor) 2,3-oxidoreductase (decarboxylating) (EC 1.3.8.6, 1.3.99.7), encoded by LOC6576267.
- CoA + 2-oxoadipate(2-) + NAD(+) <-> NADH(2-) + CO(2) + glutaryl-CoA(5-) in the intracellular. 2-oxoadipate dehydrogenase complex (EC 1.2.1.52, 1.2.4.2, 1.8.1.4, 2.3.1.61), encoded by Dmoj_GI12468 or Nc73EF.
- H(+) + 5-hydroxy-L-kynurenine <-> CO(2) + 5-hydroxykynurenamine in the intracellular. 5-Hydroxykynurenamine decarboxy-lyase (EC 4.1.1.28), encoded by LOC6576173.
- H(+) + L-tryptophan zwitterion <-> CO(2) + tryptaminium in the intracellular. L-Tryptophan decarboxy-lyase (EC 4.1.1.28), encoded by LOC6576173.
- H(+) + H2O + dioxygen + tryptaminium <-> H(+) + NH4(+) + hydrogen peroxide + indole-3-acetaldehyde in the intracellular. Tryptamine:oxygen oxidoreductase(deaminating) (EC 1.4.3.21, 1.4.3.22, 1.4.3.4), encoded by shps.
- H2O + indole-3-acetaldehyde + NAD(+) <-> 2 H(+) + NADH(2-) + indole-3-acetate in the intracellular. Indole-3-acetaldehyde:NAD+ oxidoreductase (EC 1.2.1.3), encoded by Aldh7A1 or Aldh or LOC6572939.
- H2O + N-formylanthranilate <-> H(+) + anthranilate + formate in the intracellular. N-Formylanthranilate amidohydrolase (EC 3.5.1.9), encoded by LOC6576270.
- H2O + 5-hydroxy-N-formylkynurenine <-> H(+) + 5-hydroxy-L-kynurenine + formate in the intracellular. Aryl-formylamine amidohydrolase (EC 3.5.1.9), encoded by LOC6576270.

Genes: Mtpalpha, Echs1, Acat2, Acat1, LOC6576267, LOC6583638, LOC6576507, shps, LOC6576173, LOC6576270, Dmoj_GI12468, Nc73EF, cn, vermilion, Trhn, Kyat, Aldh7A1, Aldh, LOC6572939